1,6-anhydro-N-acetylmuramate degradation in Candidatus Rickettsiella isopodorum

Class: Amino-sugar metabolism. Proteins placed by automatic annotation (unreviewed entries).

Member: anhydro-N-acetylmuramic acid kinase (EC 2.7.1.170). Genes: anmK (A1D18_03360, A0A1J8P5S8)
  1,6-anhydro-N-acetyl-beta-muramate + ATP + H2O = N-acetyl-D-muramate 6-phosphate + ADP + H(+) [RHEA:24952]
